Amino acid and derivative metabolism

Organism: Sus scrofa
Source: Reactome R-SSC-71291; GO: primary metabolic process (GO:0044238)

Inferred computationally, by protein orthology, from the curated human pathway; names of forms and residue numbers follow that pathway's proteins.

Part of: Metabolism
Contains the pathways:
- Glyoxylate metabolism and glycine degradation
- Metabolism of amine-derived hormones
- Phenylalanine and tyrosine metabolism
- Aspartate and asparagine metabolism
- Sulfur amino acid metabolism
- Urea cycle
- Choline catabolism
- Branched-chain amino acid catabolism
- Melanin biosynthesis
- Lysine catabolism
- Alanine metabolism
- Carnitine synthesis
- Proline catabolism
- Glutamate and glutamine metabolism
- Tryptophan catabolism
- Metabolism of polyamines
- Histidine catabolism
- Serine metabolism
- Threonine catabolism
- Selenoamino acid metabolism
- Creatine metabolism

References, PMID: 2205732, 1094924, 371355

Genes (sub-pathways included) (231): A0A286ZS34, A0A8D0SGQ9, AADAT, AANAT, AASS, ACAD8, ACADSB, ACAT1, ADI1, ADO, ADRM1, AGMAT, AGXT, AGXT2, AHCY, ALDH18A1, ALDH4A1, ALDH6A1, ALDH7A1, ALDH9A1, AMD1, AMDHD1, AMT, ARG1, ARG2, ASL, ASMT, ASNS, ASPA, ASPG, ASPNAT, ASRGL1, ASS1, AUH, AZIN1, AZIN2, BBOX1, BCAT1, BCAT2, BCKDHA, BCKDHB, BCKDK, BHMT, BHMT2, CARNMT1, CARNS1, CAV1, CBS, CDO1, CGA, CHDH, CKB, CKM, CKMT1A, CKMT2, CPS1, CRAT, CRYM, CTH, DAO, DBH, DBT, DCT, DDC, DHTKD1, DIO1, DIO2, DIO3, DLD, DLST, DMGDH, DUOX1, DUOX2, DUOXA1, DUOXA2, ECHS1, ENOPH1, ETHE1, FAH, FMO1, FOLH1B, FTCD, GADL1, GAMT, GATM, GCDH, GCSH, GLDC, GLS, GLS2, GLUD1, GLUL, GLYAT, GNMT, GOT1, GOT2, GPT, GPT2, GRHPR, GSTZ1, HAAO, HAL, HAO1, HDC, HGD, HIBADH, HIBCH, HOGA1, HPD, HSD17B10, HYKK, I3LMN2, IDO1, IDO2, IL4I1, IVD, IYD, KGD4, KMO, KYAT1, KYNU, MAT1A, MCCC2, MPST, MRI1, MTAP, MTR, MTRR, NAALAD2, NAGS, NMRAL1, NQO1, OAT, OAZ1, OAZ2, OAZ3, OCA2, ODC1, OGDH, OTC, PAH, PAOX, PCBD1, PHGDH, PHYKPL, PIPOX, PNMT, PPM1K, PRODH, PRODH2, PSAT1, PSMA3, PSMA6, PSMA7, PSMB1, PSMB2, PSMB3, PSMB7, PSMC1, PSMC2, PSMC3, PSMC4, PSMC6, PSMD1, PSMD11, PSMD12, PSMD13, PSMD14, PSMD2, PSMD3, PSMD6, PSMD7, PSMD8, PSPH, PYCR1, PYCR2, PYCR3, QDPR, RIDA, RIMKLA, RIMKLB, SARDH, SCLY, SDS, SDSL, SEPHS2, SERINC1, SERINC2, SERINC3, SERINC4, SERINC5, SHMT1, SIRT5, SLC22A4, SLC25A10, SLC25A12, SLC25A13, SLC25A15, SLC25A21, SLC36A4, SLC3A2, SLC44A1, SLC44A2, SLC45A2, SLC5A5, SLC6A11, SLC6A12, SLC6A7, SLC6A8, SLC7A5, SMOX, SMS, SQOR, SRM, SRR, SUOX, TAT, TDO2, TH, TMLHE, TPH1, TPH2, TPO, TSHB, TST, TSTD1, TXN2, TXNDC11, TYR, TYRP1, UROC1